# Cell wall organisation > pectin

Organism: Brachypodium distachyon
Source: MapMan bin assignment (PLAZA 5.0)

Cell wall organisation > pectin > homogalacturonan (38):
Bradi1g19360 Bradi2g03212 Bradi5g23550 LOC100823004 LOC100823522 LOC100823625 LOC100824585 LOC100825667 LOC100826215 LOC100826604 LOC100826722 LOC100826837 LOC100827077 LOC100827884 LOC100828240 LOC100829314 LOC100829331 LOC100829530 LOC100830170 LOC100830406 LOC100831627 LOC100831836 LOC100831935 LOC100832521 LOC100833615
LOC100835862 LOC100836397 LOC100836721 LOC100837556 LOC100840363 LOC100841088 LOC100842780 LOC100843486 LOC100844833 LOC100845585 LOC100845775 LOC100846353 LOC104585399

Cell wall organisation > pectin > rhamnogalacturonan I (40):
Bradi2g24670, LOC100820868, LOC100821178, LOC100821285, LOC100823750, LOC100826267, LOC100826449, LOC100826488, LOC100826602, LOC100826851, LOC100827276, LOC100828174, LOC100828384, LOC100828727, LOC100829091, LOC100829973, LOC100830734, LOC100830971, LOC100831351, LOC100831738, LOC100832280, LOC100832421, LOC100834047, LOC100835575, LOC100835600,
LOC100836300, LOC100837431, LOC100837928, LOC100838364, LOC100838543, LOC100838689, LOC100838778, LOC100839124, LOC100839503, LOC100840283, LOC100841567, LOC100842758, LOC100843109, LOC100844814, LOC100845815

Cell wall organisation > pectin > rhamnogalacturonan II (4):
LOC100825597, LOC100832198, LOC100835111, LOC100839509

Cell wall organisation > pectin > xylogalacturonan (3):
LOC100835739 LOC100824459 LOC100835795

Cell wall organisation > pectin > modification and degradation (23):
LOC100834569 LOC100831409 LOC100829073 LOC100842200 LOC100840809 LOC100831938 LOC100843877 LOC100827251 LOC100836238 LOC100841115 LOC100827238 LOC100823204 LOC100841630 LOC100834927 LOC100837473 LOC100821108 LOC100843977 LOC100822897 LOC100821937 LOC100825122 LOC100843259 LOC100836039 LOC100837296

Identifier: 21.3
Parent bin: Cell wall organisation
Child terms with annotated genes: Cell wall organisation > pectin > homogalacturonan (38); Cell wall organisation > pectin > rhamnogalacturonan I (40); Cell wall organisation > pectin > rhamnogalacturonan II (4); Cell wall organisation > pectin > xylogalacturonan (3); Cell wall organisation > pectin > modification and degradation (23)
